Glycolysis in Pseudoalteromonas luteoviolacea DSM 6061

Class: Carbohydrate degradation. Proteins placed by automatic annotation (unreviewed entries).

Sub-pathway: D-glyceraldehyde 3-phosphate and glycerone phosphate from D-glucose
Step 2 of 4: glucose-6-phosphate isomerase (EC 5.3.1.9). Genes: pgi (N475_04420, A0A166V4I8)
  alpha-D-glucose 6-phosphate = beta-D-fructose 6-phosphate [RHEA:11816]
Step 3 of 4: 6-phosphofructokinase (EC 2.7.1.11). Genes: N475_09740 (A0A166YGB2)
  beta-D-fructose 6-phosphate + ATP = beta-D-fructose 1,6-bisphosphate + ADP + H(+) [RHEA:16109]
Step 4 of 4: fructose-bisphosphate aldolase (EC 4.1.2.13). Genes: N475_06425 (A0A161XWC9)
  beta-D-fructose 1,6-bisphosphate = D-glyceraldehyde 3-phosphate + dihydroxyacetone phosphate [RHEA:14729]

Sub-pathway: D-glyceraldehyde 3-phosphate from glycerone phosphate
Step 1 of 1: triose-phosphate isomerase (EC 5.3.1.1). Genes: tpiA (N475_03035, A0A166WS30)
  D-glyceraldehyde 3-phosphate = dihydroxyacetone phosphate [RHEA:18585]

Sub-pathway: pyruvate from D-glyceraldehyde 3-phosphate
Step 2 of 5: phosphoglycerate kinase (EC 2.7.2.3). Genes: pgk (N475_06430, A0A167CCV0)
  (2R)-3-phosphoglycerate + ATP = (2R)-3-phospho-glyceroyl phosphate + ADP [RHEA:14801]
Step 3 of 5: phosphoglycerate mutase (2,3-diphosphoglycerate-dependent) (EC 5.4.2.11); phosphoglycerate mutase (2,3-diphosphoglycerate-independent) (EC 5.4.2.12). Genes: gpmI (N475_06340, A0A167CCD3)
  (2R)-2-phosphoglycerate = (2R)-3-phosphoglycerate [RHEA:15901]
Step 4 of 5: phosphopyruvate hydratase (EC 4.2.1.11). Genes: eno (N475_01585, A0A161ZX90)
  (2R)-2-phosphoglycerate = phosphoenolpyruvate + H2O [RHEA:10164]
Step 5 of 5: pyruvate kinase (EC 2.7.1.40). Genes: N475_03575 (A0A166VMF4)
  pyruvate + ATP = phosphoenolpyruvate + ADP + H(+) [RHEA:18157]
